Coenzyme A biosynthesis in Sulfurimonas autotrophica DSM 16294

Class: Cofactor biosynthesis. Proteins placed by automatic annotation (unreviewed entries).

Sub-pathway: CoA from (R)-pantothenate
Step 1 of 5: pantothenate kinase (EC 2.7.1.33). Genes: Saut_0954 (E0URQ9)
  (R)-pantothenate + ATP = (R)-4'-phosphopantothenate + ADP + H(+) [RHEA:16373]
Step 3 of 5: phosphopantothenoylcysteine decarboxylase (EC 4.1.1.36); phosphopantothenate--cysteine ligase (CTP) (EC 6.3.2.5). Genes: coaBC (Saut_1284, E0UTG7)
  N-[(R)-4-phosphopantothenoyl]-L-cysteine + H(+) = (R)-4'-phosphopantetheine + CO2 [RHEA:16793]
  (R)-4'-phosphopantothenate + L-cysteine + CTP = N-[(R)-4-phosphopantothenoyl]-L-cysteine + CMP + diphosphate + H(+) [RHEA:19397]
Step 4 of 5: pantetheine-phosphate adenylyltransferase (EC 2.7.7.3). Genes: coaD (Saut_1101, E0USI6)
  (R)-4'-phosphopantetheine + ATP + H(+) = 3'-dephospho-CoA + diphosphate [RHEA:19801]
Step 5 of 5: dephospho-CoA kinase (EC 2.7.1.24). Genes: coaE (Saut_2125, E0US74)
  3'-dephospho-CoA + ATP = ADP + CoA + H(+) [RHEA:18245]
